Pathway: Novobiocin biosynthesis - Halobacterium salinarum NRC-1
KEGG pathway hal00401
Organism: Halobacterium salinarum NRC-1 (Prokaryotes > Archaea > Methanobacteriota > Halobacterium)
Derived from the reference map by orthology, which does not show that the pathway is active here.
Class: Metabolism > Biosynthesis of other secondary metabolites

## Reactions
* L-Tyrosine <=> 3-(4-Hydroxyphenyl)pyruvate. L-Tyrosine + 2-Oxoglutarate <=> 3-(4-Hydroxyphenyl)pyruvate + L-Glutamate (R00734, EC 2.6.1.1, 2.6.1.9). Catalysed by aspartate aminotransferase: aspB1 (VNG_0502G), aspB2 (VNG_0629G); histidinol-phosphate aminotransferase: hisC1 (VNG_1033G).
* Prephenate => 3-(4-Hydroxyphenyl)pyruvate. Prephenate + NAD+ <=> 3-(4-Hydroxyphenyl)pyruvate + CO2 + NADH + H+ (R01728, EC 1.3.1.12). Catalysed by prephenate dehydrogenase: VNG_1235C.
